Taurine and hypotaurine metabolism - Corynebacterium ihumii
KEGG pathway cihu00430
Organism: Corynebacterium ihumii (Prokaryotes > Bacteria > Actinomycetota > Corynebacterium)
Projected from a reference pathway through KEGG orthologs, so not all of it need apply to this organism.
Class: Metabolism > Metabolism of other amino acids

Phosphate acetyltransferase-acetate kinase pathway, acetyl-CoA => acetate (module M00579, complete in this genome):
(1) Acetyl-CoA <=> Acetyl phosphate. Acetyl-CoA + Orthophosphate <=> CoA + Acetyl phosphate (R00230, EC 2.3.1.8). Catalysed by phosphate acetyltransferase: pta (CIHUM_09690).
(2) Acetyl phosphate <=> Acetate. ATP + Acetate <=> ADP + Acetyl phosphate (R00315, EC 2.7.2.1). Catalysed by acetate kinase: ackA (CIHUM_09685).

Modules complete in this genome:
  Phosphate acetyltransferase-acetate kinase pathway, acetyl-CoA => acetate (M00579)
